Organism: Lactococcus allomyrinae. Proteins placed by automatic annotation (unreviewed entries).

Sub-pathway: 2-oxobutanoate from L-threonine
Step 1 of 1: threonine ammonia-lyase (EC 4.3.1.19). Genes: ilvA (D7I46_03800, A0A387B8Y4)
  L-threonine = 2-oxobutanoate + NH4(+) [RHEA:22108]

Sub-pathway: L-isoleucine from 2-oxobutanoate
Step 1 of 4: acetolactate synthase (EC 2.2.1.6). Genes: D7I46_03815 (A0A387BCT8), ilvN (D7I46_03810, A0A387BGY9)
  2 pyruvate + H(+) = (2S)-2-acetolactate + CO2 [RHEA:25249]
Step 2 of 4: ketol-acid reductoisomerase (NADP(+)) (EC 1.1.1.86); ketol-acid reductoisomerase [NAD(P)(+)] (EC 1.1.1.383). Genes: ilvC (D7I46_03805, A0A387BGM4)
  (2R)-2,3-dihydroxy-3-methylbutanoate + NADP(+) = (2S)-2-acetolactate + NADPH + H(+) [RHEA:22068]
  (2R,3R)-2,3-dihydroxy-3-methylpentanoate + NADP(+) = (S)-2-ethyl-2-hydroxy-3-oxobutanoate + NADPH + H(+) [RHEA:13493]
Step 3 of 4: dihydroxy-acid dehydratase (EC 4.2.1.9). Genes: ilvD (D7I46_03820, A0A387BFU3)
  (2R)-2,3-dihydroxy-3-methylbutanoate = 3-methyl-2-oxobutanoate + H2O [RHEA:24809]
  (2R,3R)-2,3-dihydroxy-3-methylpentanoate = (S)-3-methyl-2-oxopentanoate + H2O [RHEA:27694]
Step 4 of 4: branched-chain-amino-acid transaminase (EC 2.6.1.42). Genes: D7I46_04335 (A0A387BGY2)
  L-isoleucine + 2-oxoglutarate = (S)-3-methyl-2-oxopentanoate + L-glutamate [RHEA:24801]
  L-valine + 2-oxoglutarate = 3-methyl-2-oxobutanoate + L-glutamate [RHEA:24813]
  L-leucine + 2-oxoglutarate = 4-methyl-2-oxopentanoate + L-glutamate [RHEA:18321]

Pathway: L-isoleucine biosynthesis (amino-acid biosynthesis) in Lactococcus allomyrinae.
